Regulon: Kalax.0077s0058 targets (part 2 of 4)
Species: Kalanchoe marnieriana
Database: PlantRegMap
Method: promoter scan with the factor's binding motif, no further support

Genes with the motif in their promoter, continued:
Kalax.0073s0051, Kalax.0073s0055, Kalax.0073s0062, Kalax.0073s0069, Kalax.0073s0074, Kalax.0073s0089, Kalax.0074s0004, Kalax.0074s0007, Kalax.0074s0055, Kalax.0074s0060, Kalax.0074s0063, Kalax.0075s0010, Kalax.0075s0024, Kalax.0075s0033, Kalax.0075s0045, Kalax.0075s0052, Kalax.0075s0059, Kalax.0075s0072, Kalax.0075s0077, Kalax.0076s0014, Kalax.0076s0025, Kalax.0076s0030, Kalax.0076s0037, Kalax.0076s0042, Kalax.0076s0056,
Kalax.0076s0062, Kalax.0076s0073, Kalax.0077s0031, Kalax.0077s0050, Kalax.0077s0054, Kalax.0077s0067, Kalax.0077s0068, Kalax.0077s0069, Kalax.0077s0070, Kalax.0077s0084, Kalax.0077s0087, Kalax.0078s0017, Kalax.0078s0041, Kalax.0078s0045, Kalax.0078s0046, Kalax.0078s0050, Kalax.0078s0051, Kalax.0078s0067, Kalax.0078s0075, Kalax.0078s0079, Kalax.0078s0089, Kalax.0079s0020, Kalax.0079s0025, Kalax.0079s0029, Kalax.0079s0043,
Kalax.0079s0070, Kalax.0080s0006, Kalax.0080s0016, Kalax.0080s0019, Kalax.0080s0022, Kalax.0080s0051, Kalax.0080s0055, Kalax.0080s0062, Kalax.0081s0012, Kalax.0081s0026, Kalax.0081s0029, Kalax.0081s0033, Kalax.0081s0034, Kalax.0081s0038, Kalax.0081s0041, Kalax.0081s0069, Kalax.0081s0081, Kalax.0081s0082, Kalax.0081s0085, Kalax.0081s0093, Kalax.0081s0097, Kalax.0081s0104, Kalax.0081s0109, Kalax.0082s0010, Kalax.0082s0020,
Kalax.0082s0040, Kalax.0082s0048, Kalax.0082s0059, Kalax.0082s0066, Kalax.0082s0072, Kalax.0082s0093, Kalax.0082s0094, Kalax.0083s0001, Kalax.0083s0010, Kalax.0083s0027, Kalax.0083s0031, Kalax.0083s0036, Kalax.0083s0042, Kalax.0083s0053, Kalax.0083s0056, Kalax.0084s0004, Kalax.0084s0006, Kalax.0084s0007, Kalax.0084s0009, Kalax.0084s0015, Kalax.0084s0024, Kalax.0084s0032, Kalax.0084s0046, Kalax.0084s0057, Kalax.0084s0064,
Kalax.0084s0068, Kalax.0084s0073, Kalax.0084s0099, Kalax.0085s0007, Kalax.0085s0013, Kalax.0085s0024, Kalax.0085s0029, Kalax.0085s0030, Kalax.0085s0032, Kalax.0085s0043, Kalax.0085s0056, Kalax.0085s0062, Kalax.0085s0067, Kalax.0085s0073, Kalax.0085s0098, Kalax.0085s0106, Kalax.0085s0109, Kalax.0085s0115, Kalax.0085s0118, Kalax.0086s0014, Kalax.0086s0021, Kalax.0086s0030, Kalax.0086s0038, Kalax.0086s0042, Kalax.0086s0047,
Kalax.0086s0060, Kalax.0086s0087, Kalax.0086s0090, Kalax.0087s0013, Kalax.0087s0024, Kalax.0087s0034, Kalax.0087s0044, Kalax.0087s0045, Kalax.0087s0046, Kalax.0087s0047, Kalax.0087s0053, Kalax.0087s0079, Kalax.0087s0082, Kalax.0087s0083, Kalax.0087s0085, Kalax.0088s0026, Kalax.0088s0031, Kalax.0088s0040, Kalax.0088s0051, Kalax.0088s0054, Kalax.0088s0064, Kalax.0088s0068, Kalax.0088s0077, Kalax.0088s0088, Kalax.0089s0022,
Kalax.0089s0023, Kalax.0089s0049, Kalax.0089s0062, Kalax.0089s0095, Kalax.0089s0098, Kalax.0090s0004, Kalax.0090s0008, Kalax.0090s0010, Kalax.0090s0015, Kalax.0090s0035, Kalax.0090s0036, Kalax.0090s0041, Kalax.0090s0042, Kalax.0090s0048, Kalax.0090s0049, Kalax.0090s0050, Kalax.0091s0018, Kalax.0091s0039, Kalax.0091s0042, Kalax.0091s0044, Kalax.0091s0047, Kalax.0091s0053, Kalax.0091s0061, Kalax.0091s0063, Kalax.0091s0072,
Kalax.0091s0082, Kalax.0091s0085, Kalax.0091s0090, Kalax.0091s0101, Kalax.0091s0110, Kalax.0091s0115, Kalax.0092s0020, Kalax.0092s0024, Kalax.0092s0039, Kalax.0092s0075, Kalax.0092s0082, Kalax.0092s0084, Kalax.0092s0101, Kalax.0093s0008, Kalax.0093s0011, Kalax.0093s0012, Kalax.0093s0019, Kalax.0093s0025, Kalax.0093s0030, Kalax.0093s0053, Kalax.0093s0058, Kalax.0093s0059, Kalax.0093s0073, Kalax.0093s0086, Kalax.0093s0087,
Kalax.0093s0091, Kalax.0094s0011, Kalax.0094s0017, Kalax.0094s0024, Kalax.0094s0036, Kalax.0094s0038, Kalax.0094s0041, Kalax.0094s0052, Kalax.0094s0057, Kalax.0094s0065, Kalax.0095s0006, Kalax.0095s0020, Kalax.0095s0031, Kalax.0095s0034, Kalax.0095s0038, Kalax.0095s0052, Kalax.0095s0054, Kalax.0095s0059, Kalax.0095s0061, Kalax.0095s0071, Kalax.0095s0076, Kalax.0095s0081, Kalax.0096s0005, Kalax.0096s0006, Kalax.0096s0011,
Kalax.0096s0039, Kalax.0096s0053, Kalax.0096s0054, Kalax.0096s0056, Kalax.0096s0076, Kalax.0096s0077, Kalax.0096s0079, Kalax.0096s0089, Kalax.0097s0008, Kalax.0097s0009, Kalax.0097s0011, Kalax.0097s0013, Kalax.0097s0025, Kalax.0097s0029, Kalax.0097s0030, Kalax.0097s0031, Kalax.0097s0035, Kalax.0097s0044, Kalax.0097s0047, Kalax.0097s0069, Kalax.0097s0073, Kalax.0097s0080, Kalax.0097s0084, Kalax.0097s0085, Kalax.0098s0004,
Kalax.0098s0008, Kalax.0098s0011, Kalax.0098s0047, Kalax.0098s0058, Kalax.0098s0060, Kalax.0098s0061, Kalax.0099s0007, Kalax.0099s0009, Kalax.0099s0018, Kalax.0099s0036, Kalax.0099s0037, Kalax.0099s0056, Kalax.0099s0065, Kalax.0099s0069, Kalax.0099s0075, Kalax.0099s0078, Kalax.0099s0080, Kalax.0099s0082, Kalax.0099s0086, Kalax.0100s0002, Kalax.0100s0004, Kalax.0100s0015, Kalax.0100s0024, Kalax.0100s0029, Kalax.0100s0032,
Kalax.0100s0033, Kalax.0100s0037, Kalax.0100s0038, Kalax.0100s0044, Kalax.0100s0046, Kalax.0100s0047, Kalax.0100s0053, Kalax.0100s0065, Kalax.0100s0080, Kalax.0100s0083, Kalax.0100s0084, Kalax.0100s0089, Kalax.0100s0099, Kalax.0101s0002, Kalax.0101s0004, Kalax.0101s0007, Kalax.0101s0021, Kalax.0101s0028, Kalax.0101s0044, Kalax.0101s0045, Kalax.0101s0061, Kalax.0102s0008, Kalax.0102s0010, Kalax.0102s0044, Kalax.0102s0047,
Kalax.0102s0063, Kalax.0102s0078, Kalax.0102s0088, Kalax.0102s0095, Kalax.0102s0103, Kalax.0103s0001, Kalax.0103s0004, Kalax.0103s0024, Kalax.0103s0031, Kalax.0103s0064, Kalax.0103s0069, Kalax.0103s0075, Kalax.0103s0089, Kalax.0103s0093, Kalax.0103s0100, Kalax.0104s0003, Kalax.0104s0019, Kalax.0104s0027, Kalax.0104s0028, Kalax.0104s0030, Kalax.0104s0031, Kalax.0104s0039, Kalax.0104s0041, Kalax.0104s0049, Kalax.0104s0054,
Kalax.0104s0063, Kalax.0104s0065, Kalax.0104s0076, Kalax.0104s0078, Kalax.0104s0087, Kalax.0104s0090, Kalax.0104s0093, Kalax.0105s0003, Kalax.0105s0004, Kalax.0105s0006, Kalax.0105s0007, Kalax.0105s0011, Kalax.0105s0013, Kalax.0105s0015, Kalax.0105s0022, Kalax.0105s0025, Kalax.0105s0027, Kalax.0105s0055, Kalax.0105s0079, Kalax.0106s0004, Kalax.0106s0017, Kalax.0106s0021, Kalax.0106s0035, Kalax.0106s0047, Kalax.0106s0067,
Kalax.0106s0077, Kalax.0107s0026, Kalax.0107s0028, Kalax.0107s0030, Kalax.0107s0048, Kalax.0107s0060, Kalax.0107s0062, Kalax.0107s0090, Kalax.0108s0002, Kalax.0108s0013, Kalax.0108s0045, Kalax.0108s0063, Kalax.0108s0067, Kalax.0108s0068, Kalax.0108s0073, Kalax.0108s0075, Kalax.0108s0078, Kalax.0109s0003, Kalax.0109s0009, Kalax.0109s0016, Kalax.0109s0022, Kalax.0109s0025, Kalax.0109s0048, Kalax.0109s0049, Kalax.0109s0062,
Kalax.0109s0094, Kalax.0109s0107, Kalax.0109s0110, Kalax.0110s0004, Kalax.0110s0017, Kalax.0110s0018, Kalax.0110s0021, Kalax.0110s0025, Kalax.0110s0041, Kalax.0110s0048, Kalax.0110s0050, Kalax.0110s0053, Kalax.0110s0055, Kalax.0110s0057, Kalax.0110s0077, Kalax.0110s0082, Kalax.0110s0083, Kalax.0110s0091, Kalax.0111s0010, Kalax.0111s0020, Kalax.0111s0040, Kalax.0111s0042, Kalax.0111s0073, Kalax.0112s0007, Kalax.0112s0025,
Kalax.0112s0033, Kalax.0112s0054, Kalax.0112s0056, Kalax.0112s0064, Kalax.0112s0066, Kalax.0112s0070, Kalax.0112s0073, Kalax.0112s0087, Kalax.0112s0095, Kalax.0113s0009, Kalax.0113s0011, Kalax.0113s0016, Kalax.0113s0018, Kalax.0113s0020, Kalax.0113s0031, Kalax.0113s0033, Kalax.0114s0019, Kalax.0114s0029, Kalax.0114s0036, Kalax.0114s0037, Kalax.0114s0046, Kalax.0114s0049, Kalax.0114s0052, Kalax.0114s0055, Kalax.0114s0068,
Kalax.0114s0081, Kalax.0114s0089, Kalax.0114s0092, Kalax.0114s0095, Kalax.0114s0097, Kalax.0114s0098, Kalax.0114s0101, Kalax.0114s0102, Kalax.0114s0110, Kalax.0114s0111, Kalax.0114s0113, Kalax.0114s0114, Kalax.0114s0117, Kalax.0114s0120, Kalax.0114s0121, Kalax.0115s0012, Kalax.0115s0016, Kalax.0115s0035, Kalax.0115s0048, Kalax.0115s0049, Kalax.0115s0061, Kalax.0115s0069, Kalax.0115s0073, Kalax.0115s0075, Kalax.0115s0085,
Kalax.0115s0093, Kalax.0115s0100, Kalax.0116s0004, Kalax.0116s0007, Kalax.0116s0014, Kalax.0116s0031, Kalax.0116s0045, Kalax.0116s0048, Kalax.0116s0056, Kalax.0116s0063, Kalax.0116s0067, Kalax.0116s0068, Kalax.0116s0070, Kalax.0117s0003, Kalax.0117s0014, Kalax.0117s0024, Kalax.0117s0035, Kalax.0117s0048, Kalax.0117s0071, Kalax.0117s0074, Kalax.0117s0076, Kalax.0117s0083, Kalax.0117s0091, Kalax.0117s0092, Kalax.0117s0095,
Kalax.0117s0106, Kalax.0118s0009, Kalax.0118s0013, Kalax.0118s0015, Kalax.0118s0016, Kalax.0118s0031, Kalax.0118s0038, Kalax.0118s0052, Kalax.0118s0063, Kalax.0118s0064, Kalax.0118s0065, Kalax.0118s0073, Kalax.0118s0080, Kalax.0118s0086, Kalax.0119s0008, Kalax.0119s0019, Kalax.0119s0025, Kalax.0119s0030, Kalax.0119s0032, Kalax.0119s0056, Kalax.0120s0007, Kalax.0120s0020, Kalax.0120s0022, Kalax.0120s0024, Kalax.0120s0038,
Kalax.0120s0041, Kalax.0120s0053, Kalax.0120s0063, Kalax.0121s0035, Kalax.0121s0041, Kalax.0121s0044, Kalax.0121s0045, Kalax.0122s0019, Kalax.0122s0025, Kalax.0122s0045, Kalax.0122s0055, Kalax.0122s0070, Kalax.0122s0071, Kalax.0123s0020, Kalax.0123s0021, Kalax.0124s0030, Kalax.0124s0036, Kalax.0124s0057, Kalax.0124s0063, Kalax.0124s0069, Kalax.0124s0072, Kalax.0125s0013, Kalax.0125s0023, Kalax.0125s0030, Kalax.0125s0056,
Kalax.0125s0064, Kalax.0126s0007, Kalax.0126s0014, Kalax.0126s0025, Kalax.0126s0032, Kalax.0126s0038, Kalax.0126s0043, Kalax.0126s0045, Kalax.0126s0051, Kalax.0126s0056, Kalax.0126s0058, Kalax.0126s0076, Kalax.0127s0013, Kalax.0127s0017, Kalax.0127s0021, Kalax.0127s0025, Kalax.0127s0034, Kalax.0127s0040, Kalax.0127s0062, Kalax.0127s0068, Kalax.0128s0002, Kalax.0128s0006, Kalax.0128s0011, Kalax.0128s0012, Kalax.0128s0018,
Kalax.0128s0022, Kalax.0128s0033, Kalax.0128s0049, Kalax.0128s0054, Kalax.0128s0058, Kalax.0128s0065, Kalax.0128s0068, Kalax.0128s0074, Kalax.0128s0075, Kalax.0129s0027, Kalax.0129s0029, Kalax.0129s0030, Kalax.0129s0039, Kalax.0129s0043, Kalax.0129s0044, Kalax.0129s0050, Kalax.0129s0052, Kalax.0129s0063, Kalax.0130s0017, Kalax.0130s0019, Kalax.0130s0020, Kalax.0130s0024, Kalax.0130s0030, Kalax.0130s0031, Kalax.0130s0041,
Kalax.0130s0042, Kalax.0130s0049, Kalax.0130s0057, Kalax.0130s0062, Kalax.0130s0068, Kalax.0130s0090, Kalax.0130s0091, Kalax.0130s0100, Kalax.0131s0004, Kalax.0131s0005, Kalax.0131s0018, Kalax.0131s0019, Kalax.0131s0023, Kalax.0131s0027, Kalax.0131s0028, Kalax.0131s0040, Kalax.0131s0081, Kalax.0132s0001, Kalax.0132s0020, Kalax.0132s0023, Kalax.0132s0025, Kalax.0132s0030, Kalax.0132s0035, Kalax.0132s0039, Kalax.0132s0049,
Kalax.0132s0053, Kalax.0132s0057, Kalax.0132s0066, Kalax.0132s0072, Kalax.0132s0074, Kalax.0132s0078, Kalax.0132s0081, Kalax.0132s0082, Kalax.0132s0087, Kalax.0132s0090, Kalax.0132s0091, Kalax.0133s0015, Kalax.0133s0017, Kalax.0133s0020, Kalax.0133s0025, Kalax.0133s0033, Kalax.0133s0034, Kalax.0133s0037, Kalax.0133s0065, Kalax.0134s0006, Kalax.0134s0017, Kalax.0134s0018, Kalax.0134s0019, Kalax.0134s0044, Kalax.0134s0055,
Kalax.0135s0004, Kalax.0135s0010, Kalax.0135s0021, Kalax.0135s0022, Kalax.0135s0039, Kalax.0135s0041, Kalax.0135s0045, Kalax.0135s0046, Kalax.0135s0051, Kalax.0135s0054, Kalax.0135s0058, Kalax.0135s0075, Kalax.0135s0078, Kalax.0135s0083, Kalax.0135s0088, Kalax.0135s0090, Kalax.0136s0001, Kalax.0136s0015, Kalax.0136s0017, Kalax.0136s0020, Kalax.0136s0036, Kalax.0136s0043, Kalax.0136s0045, Kalax.0136s0053, Kalax.0136s0095,
Kalax.0136s0097, Kalax.0136s0098, Kalax.0136s0099, Kalax.0136s0100, Kalax.0136s0104, Kalax.0136s0111, Kalax.0136s0120, Kalax.0137s0006, Kalax.0137s0052, Kalax.0137s0058, Kalax.0137s0067, Kalax.0137s0069, Kalax.0137s0075, Kalax.0137s0078, Kalax.0138s0008, Kalax.0138s0017, Kalax.0138s0019, Kalax.0138s0030, Kalax.0138s0035, Kalax.0138s0042, Kalax.0138s0062, Kalax.0139s0002, Kalax.0139s0017, Kalax.0139s0030, Kalax.0139s0051,
Kalax.0139s0068, Kalax.0139s0074, Kalax.0139s0075, Kalax.0139s0084, Kalax.0140s0002, Kalax.0140s0021, Kalax.0140s0025, Kalax.0140s0031, Kalax.0140s0053, Kalax.0140s0058, Kalax.0140s0060, Kalax.0140s0061, Kalax.0140s0064, Kalax.0140s0069, Kalax.0140s0092, Kalax.0141s0001, Kalax.0141s0019, Kalax.0141s0034, Kalax.0141s0039, Kalax.0141s0043, Kalax.0141s0057, Kalax.0141s0059, Kalax.0141s0071, Kalax.0142s0003, Kalax.0142s0005,
Kalax.0142s0012, Kalax.0142s0021, Kalax.0142s0025, Kalax.0142s0032, Kalax.0142s0036, Kalax.0142s0048, Kalax.0142s0054, Kalax.0142s0060, Kalax.0142s0080, Kalax.0142s0081, Kalax.0142s0082, Kalax.0143s0015, Kalax.0143s0016, Kalax.0143s0028, Kalax.0143s0035, Kalax.0143s0053, Kalax.0143s0062, Kalax.0143s0067, Kalax.0144s0027, Kalax.0144s0050, Kalax.0144s0051, Kalax.0145s0002, Kalax.0145s0015, Kalax.0145s0018, Kalax.0145s0021,
Kalax.0145s0024, Kalax.0145s0035, Kalax.0145s0043, Kalax.0145s0056, Kalax.0146s0001, Kalax.0146s0005, Kalax.0146s0015, Kalax.0146s0016, Kalax.0146s0025, Kalax.0146s0035, Kalax.0146s0040, Kalax.0146s0055, Kalax.0146s0083, Kalax.0146s0088, Kalax.0147s0008, Kalax.0147s0010, Kalax.0147s0013, Kalax.0147s0019, Kalax.0147s0023, Kalax.0147s0031, Kalax.0147s0042, Kalax.0147s0053, Kalax.0147s0064, Kalax.0147s0065, Kalax.0147s0068,
Kalax.0147s0072, Kalax.0148s0003, Kalax.0148s0008, Kalax.0148s0013, Kalax.0148s0017, Kalax.0148s0029, Kalax.0148s0030, Kalax.0148s0038, Kalax.0148s0049, Kalax.0149s0007, Kalax.0149s0014, Kalax.0149s0015, Kalax.0149s0018, Kalax.0149s0026, Kalax.0149s0051, Kalax.0149s0061, Kalax.0149s0062, Kalax.0150s0014, Kalax.0150s0028, Kalax.0150s0045, Kalax.0150s0049, Kalax.0150s0056, Kalax.0150s0070, Kalax.0150s0078, Kalax.0151s0017,
Kalax.0151s0018, Kalax.0151s0039, Kalax.0151s0055, Kalax.0151s0057, Kalax.0152s0011, Kalax.0152s0027, Kalax.0152s0046, Kalax.0152s0077, Kalax.0152s0082, Kalax.0152s0083, Kalax.0152s0087, Kalax.0152s0090, Kalax.0152s0091, Kalax.0153s0001, Kalax.0153s0003, Kalax.0153s0031, Kalax.0153s0039, Kalax.0153s0053, Kalax.0153s0054, Kalax.0154s0008, Kalax.0154s0018, Kalax.0154s0022, Kalax.0155s0010, Kalax.0155s0024, Kalax.0155s0034,
Kalax.0155s0036, Kalax.0155s0044, Kalax.0155s0052, Kalax.0155s0057, Kalax.0155s0058, Kalax.0156s0010, Kalax.0156s0023, Kalax.0156s0034, Kalax.0156s0036, Kalax.0156s0037, Kalax.0156s0039, Kalax.0156s0063, Kalax.0156s0072, Kalax.0156s0076, Kalax.0156s0078, Kalax.0157s0012, Kalax.0157s0013, Kalax.0157s0016, Kalax.0157s0017, Kalax.0157s0027, Kalax.0157s0033, Kalax.0157s0037, Kalax.0157s0038, Kalax.0157s0043, Kalax.0157s0046,
Kalax.0157s0054, Kalax.0158s0001, Kalax.0158s0004, Kalax.0158s0012, Kalax.0158s0017, Kalax.0158s0026, Kalax.0158s0037, Kalax.0158s0067, Kalax.0158s0070, Kalax.0159s0004, Kalax.0159s0011, Kalax.0159s0030, Kalax.0159s0035, Kalax.0159s0037, Kalax.0159s0038, Kalax.0159s0039, Kalax.0159s0043, Kalax.0159s0045, Kalax.0159s0046, Kalax.0159s0050, Kalax.0159s0055, Kalax.0159s0058, Kalax.0160s0004, Kalax.0160s0009, Kalax.0160s0014,
Kalax.0160s0015, Kalax.0160s0025, Kalax.0160s0033, Kalax.0160s0035, Kalax.0160s0043, Kalax.0160s0050, Kalax.0161s0002, Kalax.0161s0014, Kalax.0161s0026, Kalax.0161s0044, Kalax.0161s0046, Kalax.0161s0056, Kalax.0162s0008, Kalax.0162s0009, Kalax.0162s0025, Kalax.0162s0029, Kalax.0162s0039, Kalax.0162s0052, Kalax.0162s0064, Kalax.0162s0068, Kalax.0162s0085, Kalax.0162s0095, Kalax.0162s0102, Kalax.0163s0005, Kalax.0163s0006,
Kalax.0163s0011, Kalax.0163s0020, Kalax.0163s0022, Kalax.0163s0023, Kalax.0163s0025, Kalax.0163s0027, Kalax.0163s0030, Kalax.0163s0031, Kalax.0163s0041, Kalax.0164s0001, Kalax.0164s0003, Kalax.0164s0009, Kalax.0164s0019, Kalax.0164s0029, Kalax.0164s0035, Kalax.0164s0057, Kalax.0164s0070, Kalax.0164s0076, Kalax.0164s0079, Kalax.0164s0082, Kalax.0164s0085, Kalax.0164s0088, Kalax.0164s0092, Kalax.0164s0101, Kalax.0165s0010,
Kalax.0165s0016, Kalax.0165s0048, Kalax.0165s0056, Kalax.0165s0058, Kalax.0166s0016, Kalax.0166s0025, Kalax.0166s0030, Kalax.0166s0031, Kalax.0166s0045, Kalax.0166s0049, Kalax.0166s0054, Kalax.0166s0055, Kalax.0166s0057, Kalax.0166s0068, Kalax.0166s0077, Kalax.0167s0009, Kalax.0167s0012, Kalax.0167s0017, Kalax.0167s0053, Kalax.0167s0061, Kalax.0168s0032, Kalax.0168s0035, Kalax.0168s0036, Kalax.0168s0046, Kalax.0168s0073,
Kalax.0168s0080, Kalax.0169s0032, Kalax.0169s0033, Kalax.0169s0034, Kalax.0169s0041, Kalax.0169s0046, Kalax.0169s0052, Kalax.0169s0056, Kalax.0170s0009, Kalax.0170s0029, Kalax.0170s0035, Kalax.0170s0039, Kalax.0170s0042, Kalax.0170s0051, Kalax.0170s0060, Kalax.0170s0061, Kalax.0170s0065, Kalax.0170s0069, Kalax.0171s0019, Kalax.0171s0027, Kalax.0171s0035, Kalax.0171s0037, Kalax.0171s0039, Kalax.0171s0041, Kalax.0171s0047,
Kalax.0172s0003, Kalax.0172s0004, Kalax.0172s0012, Kalax.0172s0013, Kalax.0172s0014, Kalax.0172s0015, Kalax.0172s0039, Kalax.0172s0040, Kalax.0172s0053, Kalax.0172s0055, Kalax.0172s0058, Kalax.0172s0067, Kalax.0172s0075, Kalax.0173s0013, Kalax.0173s0018, Kalax.0173s0039, Kalax.0173s0042, Kalax.0173s0046, Kalax.0174s0012, Kalax.0174s0016, Kalax.0174s0035, Kalax.0174s0041, Kalax.0174s0044, Kalax.0174s0048, Kalax.0175s0006,
Kalax.0175s0007, Kalax.0175s0012, Kalax.0175s0038, Kalax.0175s0043, Kalax.0176s0004, Kalax.0176s0010, Kalax.0176s0018, Kalax.0176s0027, Kalax.0176s0030, Kalax.0176s0038, Kalax.0177s0002, Kalax.0177s0006, Kalax.0177s0009, Kalax.0177s0012, Kalax.0177s0019, Kalax.0177s0023, Kalax.0177s0027, Kalax.0177s0028, Kalax.0177s0033, Kalax.0177s0034, Kalax.0177s0036, Kalax.0177s0038, Kalax.0177s0041, Kalax.0177s0048, Kalax.0177s0049,
Kalax.0177s0051, Kalax.0177s0053, Kalax.0177s0055, Kalax.0177s0070, Kalax.0177s0071, Kalax.0177s0085, Kalax.0178s0010, Kalax.0178s0011, Kalax.0178s0016, Kalax.0178s0023, Kalax.0178s0027, Kalax.0178s0041, Kalax.0178s0050, Kalax.0178s0058, Kalax.0178s0063, Kalax.0178s0070, Kalax.0178s0085, Kalax.0178s0091, Kalax.0178s0092, Kalax.0179s0007, Kalax.0179s0009, Kalax.0179s0012, Kalax.0179s0036, Kalax.0179s0040, Kalax.0179s0041,
Kalax.0179s0047, Kalax.0179s0048, Kalax.0179s0060, Kalax.0179s0061, Kalax.0179s0072, Kalax.0179s0077, Kalax.0180s0004, Kalax.0180s0009, Kalax.0180s0012, Kalax.0180s0024, Kalax.0180s0045, Kalax.0180s0055, Kalax.0180s0058, Kalax.0181s0006, Kalax.0181s0010, Kalax.0181s0018, Kalax.0181s0047, Kalax.0181s0051, Kalax.0181s0056, Kalax.0181s0064, Kalax.0181s0075, Kalax.0182s0008, Kalax.0182s0009, Kalax.0182s0025, Kalax.0182s0030,
Kalax.0182s0071, Kalax.0182s0078, Kalax.0182s0080, Kalax.0182s0091, Kalax.0183s0011, Kalax.0183s0021, Kalax.0183s0030, Kalax.0183s0034, Kalax.0183s0045, Kalax.0183s0049, Kalax.0183s0056, Kalax.0183s0063, Kalax.0184s0014, Kalax.0184s0024, Kalax.0184s0028, Kalax.0184s0035, Kalax.0185s0007, Kalax.0185s0008, Kalax.0185s0009, Kalax.0185s0029, Kalax.0185s0030, Kalax.0185s0031, Kalax.0185s0033, Kalax.0185s0038, Kalax.0185s0044,
Kalax.0185s0049, Kalax.0185s0051, Kalax.0185s0054, Kalax.0185s0056, Kalax.0186s0006, Kalax.0186s0012, Kalax.0186s0015, Kalax.0186s0020, Kalax.0186s0038, Kalax.0186s0052, Kalax.0186s0057, Kalax.0187s0013, Kalax.0187s0032, Kalax.0187s0039, Kalax.0187s0052, Kalax.0188s0008, Kalax.0189s0007, Kalax.0189s0017, Kalax.0189s0030, Kalax.0189s0045, Kalax.0189s0047, Kalax.0189s0048, Kalax.0189s0056, Kalax.0189s0062, Kalax.0190s0012,
Kalax.0190s0019, Kalax.0190s0025, Kalax.0190s0027, Kalax.0190s0034, Kalax.0190s0035, Kalax.0190s0048, Kalax.0190s0061, Kalax.0191s0015, Kalax.0191s0020, Kalax.0191s0031, Kalax.0191s0032, Kalax.0191s0033, Kalax.0191s0035, Kalax.0191s0037, Kalax.0192s0006, Kalax.0192s0021, Kalax.0192s0032, Kalax.0192s0038, Kalax.0192s0050, Kalax.0193s0004, Kalax.0193s0016, Kalax.0193s0017, Kalax.0193s0037, Kalax.0193s0043, Kalax.0194s0024,
Kalax.0194s0029, Kalax.0194s0043, Kalax.0195s0013, Kalax.0195s0016, Kalax.0195s0025, Kalax.0195s0028, Kalax.0195s0032, Kalax.0195s0038, Kalax.0195s0041, Kalax.0195s0049, Kalax.0195s0054, Kalax.0195s0057, Kalax.0195s0058, Kalax.0195s0071, Kalax.0195s0076, Kalax.0196s0007, Kalax.0196s0011, Kalax.0196s0025, Kalax.0196s0037, Kalax.0196s0042, Kalax.0196s0046, Kalax.0196s0055, Kalax.0196s0057, Kalax.0196s0062, Kalax.0196s0070,
Kalax.0196s0087, Kalax.0197s0005, Kalax.0197s0012, Kalax.0197s0026, Kalax.0197s0035, Kalax.0197s0048, Kalax.0197s0052, Kalax.0198s0013, Kalax.0198s0024, Kalax.0198s0039, Kalax.0199s0009, Kalax.0199s0014, Kalax.0199s0015, Kalax.0199s0020, Kalax.0199s0030, Kalax.0199s0031, Kalax.0199s0033, Kalax.0199s0058, Kalax.0199s0066, Kalax.0199s0067, Kalax.0200s0006, Kalax.0200s0013, Kalax.0200s0017, Kalax.0200s0029, Kalax.0200s0030,
Kalax.0201s0003, Kalax.0201s0006, Kalax.0201s0010, Kalax.0201s0043, Kalax.0201s0046, Kalax.0201s0050, Kalax.0201s0054, Kalax.0202s0003, Kalax.0202s0005, Kalax.0202s0019, Kalax.0203s0005, Kalax.0203s0006, Kalax.0203s0007, Kalax.0203s0008, Kalax.0203s0021, Kalax.0203s0029, Kalax.0203s0031, Kalax.0203s0041, Kalax.0203s0048, Kalax.0204s0011, Kalax.0204s0024, Kalax.0204s0043, Kalax.0204s0057, Kalax.0204s0060, Kalax.0204s0061,
Kalax.0205s0010, Kalax.0205s0024, Kalax.0205s0029, Kalax.0205s0031, Kalax.0205s0035, Kalax.0205s0046, Kalax.0205s0050, Kalax.0205s0051, Kalax.0205s0052, Kalax.0205s0053, Kalax.0205s0062, Kalax.0205s0074, Kalax.0205s0077, Kalax.0205s0081, Kalax.0205s0082, Kalax.0205s0085, Kalax.0206s0011, Kalax.0206s0015, Kalax.0206s0024, Kalax.0206s0030, Kalax.0206s0041, Kalax.0206s0051, Kalax.0206s0061, Kalax.0206s0064, Kalax.0206s0069,
Kalax.0206s0072, Kalax.0207s0027, Kalax.0207s0034, Kalax.0208s0018, Kalax.0208s0040, Kalax.0209s0023, Kalax.0209s0033, Kalax.0209s0040, Kalax.0209s0047, Kalax.0209s0051, Kalax.0209s0053, Kalax.0210s0010, Kalax.0210s0012, Kalax.0210s0038, Kalax.0210s0049, Kalax.0210s0059, Kalax.0210s0069, Kalax.0210s0070, Kalax.0210s0073, Kalax.0210s0074, Kalax.0211s0002, Kalax.0211s0004, Kalax.0211s0010, Kalax.0211s0017, Kalax.0211s0037,
Kalax.0211s0042, Kalax.0211s0051, Kalax.0211s0052, Kalax.0212s0026, Kalax.0213s0039, Kalax.0213s0043, Kalax.0213s0049, Kalax.0214s0005, Kalax.0214s0009, Kalax.0214s0010, Kalax.0214s0019, Kalax.0214s0021, Kalax.0214s0028, Kalax.0214s0032, Kalax.0214s0033, Kalax.0215s0007, Kalax.0215s0008, Kalax.0215s0017, Kalax.0215s0030, Kalax.0216s0005, Kalax.0216s0006, Kalax.0216s0012, Kalax.0216s0020, Kalax.0216s0030, Kalax.0216s0050,
Kalax.0216s0051, Kalax.0216s0053, Kalax.0216s0054, Kalax.0216s0065, Kalax.0217s0007, Kalax.0217s0008, Kalax.0217s0027, Kalax.0217s0045, Kalax.0217s0052, Kalax.0217s0054, Kalax.0217s0079, Kalax.0218s0006, Kalax.0218s0008, Kalax.0218s0018, Kalax.0218s0019, Kalax.0218s0022, Kalax.0218s0036, Kalax.0218s0047, Kalax.0218s0055, Kalax.0218s0060, Kalax.0218s0066, Kalax.0218s0076, Kalax.0219s0026, Kalax.0220s0002, Kalax.0220s0005,
Kalax.0220s0029, Kalax.0220s0037, Kalax.0220s0041, Kalax.0220s0042, Kalax.0221s0002, Kalax.0221s0014, Kalax.0221s0018, Kalax.0221s0024, Kalax.0221s0027, Kalax.0221s0031, Kalax.0221s0034, Kalax.0222s0038, Kalax.0222s0044, Kalax.0222s0054, Kalax.0223s0017, Kalax.0223s0029, Kalax.0224s0008, Kalax.0224s0039, Kalax.0224s0042, Kalax.0225s0004, Kalax.0225s0007, Kalax.0225s0008, Kalax.0225s0013, Kalax.0225s0014, Kalax.0225s0027,
Kalax.0225s0033, Kalax.0225s0036, Kalax.0225s0037, Kalax.0225s0046, Kalax.0225s0062, Kalax.0225s0067, Kalax.0225s0069, Kalax.0226s0005, Kalax.0226s0006, Kalax.0226s0013, Kalax.0226s0025, Kalax.0226s0040, Kalax.0226s0042, Kalax.0227s0013, Kalax.0227s0015, Kalax.0227s0018, Kalax.0227s0021, Kalax.0227s0022, Kalax.0227s0030, Kalax.0227s0046, Kalax.0228s0007, Kalax.0228s0014, Kalax.0228s0023, Kalax.0229s0008, Kalax.0229s0009,
Kalax.0229s0017, Kalax.0229s0058, Kalax.0229s0066, Kalax.0230s0029, Kalax.0230s0031, Kalax.0230s0035, Kalax.0230s0045, Kalax.0230s0057, Kalax.0231s0007, Kalax.0232s0005, Kalax.0232s0006, Kalax.0232s0008, Kalax.0232s0009, Kalax.0232s0010, Kalax.0232s0013, Kalax.0232s0020, Kalax.0232s0021, Kalax.0232s0029, Kalax.0232s0053, Kalax.0233s0007, Kalax.0233s0028, Kalax.0233s0033, Kalax.0233s0043, Kalax.0233s0056, Kalax.0234s0003,
Kalax.0234s0011, Kalax.0234s0015, Kalax.0234s0016, Kalax.0234s0021, Kalax.0234s0030, Kalax.0234s0039, Kalax.0235s0004, Kalax.0235s0010, Kalax.0235s0025, Kalax.0235s0039, Kalax.0236s0005, Kalax.0236s0012, Kalax.0236s0016, Kalax.0236s0020, Kalax.0236s0029, Kalax.0236s0031, Kalax.0236s0035, Kalax.0236s0041, Kalax.0237s0015, Kalax.0237s0016, Kalax.0237s0027, Kalax.0237s0046, Kalax.0237s0047, Kalax.0237s0052, Kalax.0238s0018,
Kalax.0238s0023, Kalax.0238s0025, Kalax.0238s0030, Kalax.0238s0064, Kalax.0239s0017, Kalax.0239s0018, Kalax.0239s0020, Kalax.0239s0028, Kalax.0239s0038, Kalax.0239s0039, Kalax.0239s0047, Kalax.0239s0051, Kalax.0239s0054, Kalax.0239s0057, Kalax.0239s0065, Kalax.0239s0066, Kalax.0240s0017, Kalax.0240s0034, Kalax.0241s0003, Kalax.0241s0023, Kalax.0241s0024, Kalax.0241s0033, Kalax.0241s0045, Kalax.0241s0055, Kalax.0241s0060,
Kalax.0241s0064, Kalax.0241s0066, Kalax.0242s0003, Kalax.0242s0020, Kalax.0242s0025, Kalax.0243s0012, Kalax.0243s0015, Kalax.0243s0016, Kalax.0243s0024, Kalax.0243s0028, Kalax.0244s0002, Kalax.0244s0010, Kalax.0244s0049, Kalax.0245s0005, Kalax.0245s0024, Kalax.0245s0031, Kalax.0245s0042, Kalax.0246s0002, Kalax.0246s0009, Kalax.0246s0018, Kalax.0246s0024, Kalax.0246s0027, Kalax.0247s0015, Kalax.0247s0020, Kalax.0247s0031,
Kalax.0247s0034, Kalax.0247s0046, Kalax.0248s0007, Kalax.0248s0015, Kalax.0248s0023, Kalax.0248s0036, Kalax.0248s0037, Kalax.0248s0039, Kalax.0248s0042, Kalax.0248s0048, Kalax.0248s0051, Kalax.0248s0056, Kalax.0248s0060, Kalax.0248s0064, Kalax.0248s0072, Kalax.0249s0005, Kalax.0249s0006, Kalax.0249s0007, Kalax.0249s0009, Kalax.0249s0016, Kalax.0249s0017, Kalax.0249s0021, Kalax.0249s0022, Kalax.0249s0026, Kalax.0249s0028
